Organism: Nadsonia fulvescens var. elongata DSM 6958. Proteins placed by automatic annotation (unreviewed entries).

Other members. Genes: NADFUDRAFT_24019 (A0A1E3PLE7)

Pathway: selenocysteinyl-tRNA(Sec) biosynthesis (aminoacyl-trna biosynthesis) in Nadsonia fulvescens var. elongata DSM 6958.
